Siroheme biosynthesis in Yersinia canariae

Class: Porphyrin-containing compound metabolism. Proteins placed by automatic annotation (unreviewed entries).

Sub-pathway: precorrin-2 from uroporphyrinogen III
Step 1 of 1: uroporphyrinogen-III C-methyltransferase (EC 2.1.1.107); precorrin-2 dehydrogenase (EC 1.3.1.76); sirohydrochlorin ferrochelatase (EC 4.99.1.4). Genes: cobA (F0T03_04360, A0A857EY85)
  uroporphyrinogen III + 2 S-adenosyl-L-methionine = precorrin-2 + 2 S-adenosyl-L-homocysteine + H(+) [RHEA:32459]
  precorrin-2 + NAD(+) = sirohydrochlorin + NADH + 2 H(+) [RHEA:15613]
  siroheme + 2 H(+) = sirohydrochlorin + Fe(2+) [RHEA:24360]
Step 1 of 1: uroporphyrinogen-III C-methyltransferase (EC 2.1.1.107); sirohydrochlorin ferrochelatase (EC 4.99.1.4); precorrin-2 dehydrogenase (EC 1.3.1.76). Genes: cobA (F0T03_20660, A0A857F573)
  uroporphyrinogen III + 2 S-adenosyl-L-methionine = precorrin-2 + 2 S-adenosyl-L-homocysteine + H(+) [RHEA:32459]
  siroheme + 2 H(+) = sirohydrochlorin + Fe(2+) [RHEA:24360]
  precorrin-2 + NAD(+) = sirohydrochlorin + NADH + 2 H(+) [RHEA:15613]

Not placed at a step:
Other members. Genes: cobA (F0T03_14070, A0A857F0F7), cobA (F0T03_21020, A0A857F4K0)
